Pathway: Glycerophospholipid metabolism - Glycocaulis abyssi
KEGG pathway gaby00564
Organism: Glycocaulis abyssi (Prokaryotes > Bacteria > Alphaproteobacteria > Glycocaulis)
The steps and any description are KEGG's general ones. This genome's genes are matched to them by orthology.
Only part of this genome's gene assignments is listed here.
Class: Metabolism > Lipid metabolism

Reactions
- Phosphatidate => CDP-diacylglycerol. CTP + Phosphatidate <=> Diphosphate + CDP-diacylglycerol (R01799, EC 2.7.7.41). Catalysed by phosphatidate cytidylyltransferase: AB6B38_03570.
- sn-Glycerol 3-phosphate <=> Glycerone phosphate. sn-Glycerol 3-phosphate + NAD+ <=> Glycerone phosphate + NADH + H+ (R00842, EC 1.1.1.94). Catalysed by glycerol-3-phosphate dehydrogenase (NAD(P)+): AB6B38_10825.
- sn-Glycerol 3-phosphate <=> Glycerone phosphate. sn-Glycerol 3-phosphate + NADP+ <=> Glycerone phosphate + NADPH + H+ (R00844, EC 1.1.1.94). Catalysed by glycerol-3-phosphate dehydrogenase (NAD(P)+): AB6B38_10825.
- sn-Glycerol 3-phosphate => 1-Acyl-sn-glycerol 3-phosphate. Acyl phosphate + sn-Glycerol 3-phosphate <=> 1-Acyl-sn-glycerol 3-phosphate + Orthophosphate (R12241, EC 2.3.1.275). Catalysed by acyl phosphate:glycerol-3-phosphate acyltransferase: plsY (AB6B38_05165).
